A KEGG organism pathway
Organism: Epilithonimonas zeae (Prokaryotes > Bacteria > Bacteroidota > Epilithonimonas)
The steps and any description are KEGG's general ones. This genome's genes are matched to them by orthology.

Reaction sequence 1:
(1) L-Ornithine <=> L-Glutamate 5-semialdehyde. L-Ornithine + 2-Oxoglutarate <=> L-Glutamate 5-semialdehyde + L-Glutamate (R00667, EC 2.6.1.13). Catalysed by ornithine--oxo-acid transaminase: rocD (KI430_15150).
(2) L-Glutamate 5-semialdehyde <=> (S)-1-Pyrroline-5-carboxylate. L-Glutamate 5-semialdehyde <=> (S)-1-Pyrroline-5-carboxylate + H2O (R03314). Non-enzymatic.
(3) (S)-1-Pyrroline-5-carboxylate <=> L-Proline. L-Proline + NAD+ <=> (S)-1-Pyrroline-5-carboxylate + NADH + H+ (R01248, EC 1.5.1.2). Catalysed by pyrroline-5-carboxylate reductase: KI430_17205. Alternatively: L-Proline + NADP+ <=> (S)-1-Pyrroline-5-carboxylate + NADPH + H+ (R01251, EC 1.5.1.2). Catalysed by pyrroline-5-carboxylate reductase: KI430_17205.
(4) L-Proline => (S)-1-Pyrroline-5-carboxylate. L-Proline + Quinone <=> (S)-1-Pyrroline-5-carboxylate + Hydroquinone (R01253, EC 1.5.5.2). Catalysed by proline dehydrogenase: KI430_04445.

Further reactions:
* L-Arginine => Agmatine. L-Arginine <=> Agmatine + CO2 (R00566, EC 4.1.1.19). Catalysed by arginine decarboxylase: KI430_15465.
* N4-Acetylaminobutanal => 4-Acetamidobutanoate. N4-Acetylaminobutanal + NAD+ + H2O <=> 4-Acetamidobutanoate + NADH + H+ (R05050, EC 1.2.1.3). Catalysed by aldehyde dehydrogenase (NAD+): KI430_02355.
* L-Glutamate 5-semialdehyde => L-Glutamate. L-Glutamate 5-semialdehyde + NADP+ + H2O <=> L-Glutamate + NADPH + H+ (R13148, EC 1.2.1.88). Catalysed by 1-pyrroline-5-carboxylate dehydrogenase: pruA (KI430_04355).
* Agmatine => N-Carbamoylputrescine. Agmatine + H2O <=> N-Carbamoylputrescine + Ammonia (R01416, EC 3.5.3.12). Catalysed by agmatine deiminase: KI430_03625.
* N-Carbamoylputrescine => Putrescine. N-Carbamoylputrescine + H2O <=> Putrescine + CO2 + Ammonia (R01152, EC 3.5.1.53). Catalysed by N-carbamoylputrescine amidase: KI430_03630.
* 4-Aminobutyraldehyde => 4-Aminobutanoate. 4-Aminobutyraldehyde + NADP+ + H2O <=> 4-Aminobutanoate + NADPH + H+ (R01986, EC 1.2.1.3). Catalysed by aldehyde dehydrogenase (NAD+): KI430_02355.
* 4-Aminobutyraldehyde => 4-Aminobutanoate. 4-Aminobutyraldehyde + NAD+ + H2O <=> 4-Aminobutanoate + NADH + H+ (R02549, EC 1.2.1.3). Catalysed by aldehyde dehydrogenase (NAD+): KI430_02355.
* L-Glutamate 5-semialdehyde => L-Glutamate. L-Glutamate 5-semialdehyde + NAD+ + H2O <=> L-Glutamate + NADH + H+ (R00245, EC 1.2.1.88). Catalysed by 1-pyrroline-5-carboxylate dehydrogenase: pruA.
* (S)-1-Pyrroline-5-carboxylate => L-Glutamate. (S)-1-Pyrroline-5-carboxylate + NAD+ + 2 H2O <=> L-Glutamate + NADH + H+ (R00707, EC 1.2.1.88). Catalysed by 1-pyrroline-5-carboxylate dehydrogenase: pruA.
* L-1-Pyrroline-3-hydroxy-5-carboxylate => Hydroxyproline. Hydroxyproline + NAD+ <=> L-1-Pyrroline-3-hydroxy-5-carboxylate + NADH + H+ (R03291, EC 1.5.1.2). Catalysed by pyrroline-5-carboxylate reductase: KI430_17205.
* L-1-Pyrroline-3-hydroxy-5-carboxylate => Hydroxyproline. Hydroxyproline + NADP+ <=> L-1-Pyrroline-3-hydroxy-5-carboxylate + NADPH + H+ (R03293, EC 1.5.1.2). Catalysed by pyrroline-5-carboxylate reductase: KI430_17205.
* L-4-Hydroxyglutamate semialdehyde => L-erythro-4-Hydroxyglutamate. L-erythro-4-Hydroxyglutamate + NADH + H+ <=> L-4-Hydroxyglutamate semialdehyde + NAD+ + H2O (R05051, EC 1.2.1.88). Catalysed by 1-pyrroline-5-carboxylate dehydrogenase: pruA.
* L-erythro-4-Hydroxyglutamate => (4R)-4-Hydroxy-2-oxoglutarate. L-erythro-4-Hydroxyglutamate + 2-Oxoglutarate <=> (4R)-4-Hydroxy-2-oxoglutarate + L-Glutamate (R05052, EC 2.6.1.1). Catalysed by aspartate aminotransferase: KI430_03455, KI430_04750, KI430_17225.
* L-1-Pyrroline-3-hydroxy-5-carboxylate => L-erythro-4-Hydroxyglutamate. L-1-Pyrroline-3-hydroxy-5-carboxylate + NAD+ + 2 H2O <=> L-erythro-4-Hydroxyglutamate + NADH + H+ (R04444, EC 1.2.1.88). Catalysed by 1-pyrroline-5-carboxylate dehydrogenase: pruA.
* L-1-Pyrroline-3-hydroxy-5-carboxylate => L-erythro-4-Hydroxyglutamate. L-1-Pyrroline-3-hydroxy-5-carboxylate + NADP+ + 2 H2O <=> L-erythro-4-Hydroxyglutamate + NADPH + H+ (R04445, EC 1.2.1.88). Catalysed by 1-pyrroline-5-carboxylate dehydrogenase: pruA.

Name of this pathway: Arginine and proline metabolism - Epilithonimonas zeae
KEGG pathway eze00330
Class: Metabolism > Amino acid metabolism

Modules complete in this genome:
* Proline degradation, proline => glutamate (M00970)
* Proline metabolism (M00972)
